Organism: Stappia sediminis. Proteins placed by automatic annotation (unreviewed entries).

Other members. Genes: GR183_16125 (A0A7X3LWP4)

Pathway: purine nucleoside salvage (purine metabolism) in Stappia sediminis.
